(R)-pantothenate biosynthesis in Actinosynnema mirum DSM 43827

Class: Cofactor biosynthesis. Proteins placed by automatic annotation (unreviewed entries).

Sub-pathway: (R)-pantoate from 3-methyl-2-oxobutanoate
Step 1 of 2: 3-methyl-2-oxobutanoate hydroxymethyltransferase (EC 2.1.2.11). Genes: panB (Amir_0904, C6WMD0)
  (6R)-5,10-methylene-5,6,7,8-tetrahydrofolate + 3-methyl-2-oxobutanoate + H2O = 2-dehydropantoate + (6S)-5,6,7,8-tetrahydrofolate [RHEA:11824]

Sub-pathway: beta-alanine from L-aspartate
Step 1 of 1: aspartate 1-decarboxylase (EC 4.1.1.11). Genes: panD (Amir_0326, C6WGH9)
  L-aspartate + H(+) = beta-alanine + CO2 [RHEA:19497]

Sub-pathway: (R)-pantothenate from (R)-pantoate and beta-alanine
Step 1 of 1: pantoate--beta-alanine ligase (AMP-forming) (EC 6.3.2.1). Genes: panC (Amir_0325, C6WGH8)
  (R)-pantoate + beta-alanine + ATP = (R)-pantothenate + AMP + diphosphate + H(+) [RHEA:10912]
